Target: Slc49a4
Organism: Rattus norvegicus (translated from human by orthology)
Identifier: Q66H95
Protein name: Solute carrier family 49 member 4

Regulation collected from pathway and interaction resources:
- A0A0G2JSI8 regulates transcription of Slc49a4 [HTRIdb; PMID 20610535]
- Foxp3 regulates transcription of Slc49a4 [HTRIdb; PMID 20554955]